# Pseudomonas tructae SNU WT1

Carbohydrate-active enzymes of this genome, by CAZy family (locus or protein name [GenBank protein]).
Taxonomy ID: 2518644
Lineage: cellular organisms; Bacteria; Pseudomonadati; Pseudomonadota; Gammaproteobacteria; Pseudomonadales; Pseudomonadaceae; Pseudomonas
Glycoside Hydrolases (GH) in 29 proteins; GlycosylTransferases (GT) in 38 proteins; Polysaccharide Lyases (PL) in 2 proteins; Carbohydrate Esterases (CE) in 3 proteins; Auxiliary Activitys (AA) in 1 proteins; Carbohydrate-Binding Modules (CBM) in 8 proteins

GH3
  EXN22_22100 (BglX) [QBF28247.1]
  EXN22_18865 (NagZ) [QBF27649.1]
GH13
  EXN22_15525 (TreS) [QBF27031.1]
  EXN22_15530 [QBF27032.1]
  EXN22_15500 [QBF27026.1]
GH17
  EXN22_20585 [QBF27964.1]
GH17+GT2
  EXN22_07355 [QBF25522.1]
GH19
  EXN22_17775 [QBF27443.1]
  EXN22_14605 (fragment) [QBF26859.1]
  EXN22_07685 [QBF25585.1]
GH23
  EXN22_06850 (MltF) [QBF25424.1]
  EXN22_18940 [QBF27663.1]
  EXN22_18545 [QBF29126.1]
  EXN22_13540 [QBF26668.1]
GH23+CBM50+CBM50
  EXN22_10365 [QBF26081.1]
GH50
  EXN22_21385 [QBF28109.1]
GH73
  EXN22_09120 (FlgJ) [QBF25845.1]
GH77
  EXN22_15495 (MalQ) [QBF27025.1]
GH102
  EXN22_03630 [QBF24827.1]
GH103
  EXN22_24280 (MltB) [QBF28649.1]
  EXN22_24235 [QBF28640.1]
GH186
  EXN22_03355 [QBF24774.1]
GHnc
  EXN22_02335 [QBF24576.1]
  EXN22_23320 [QBF28478.1]
  EXN22_19775 (MltG) [QBF27812.1]
  EXN22_24275 [QBF28648.1]
GT2
  EXN22_10390 [QBF26086.1]
  EXN22_21705 [QBF28172.1]
  EXN22_03360 (MdoH) [QBF24775.1]
  EXN22_15000 [QBF26931.1]
  EXN22_12375 [QBF26449.1]
  EXN22_20360 [QBF27920.1]
  EXN22_03085 [QBF24721.1]
  EXN22_09145 [QBF25850.1]
  EXN22_03775 [QBF24856.1]
  EXN22_09140 [QBF25849.1]
  EXN22_22960 [QBF28411.1]
  EXN22_15005 [QBF26932.1]
GT2+GT2+GT4
  EXN22_09135 [QBF25848.1]
GT4
  EXN22_15725 [QBF27071.1]
  EXN22_14990 (fragment) [QBF29097.1]
  EXN22_18980 [QBF27669.1]
  EXN22_05640 [QBF25195.1]
  EXN22_22315 [QBF28290.1]
  EXN22_25525 [QBF28881.1]
GT5
  EXN22_15485 (GlgA) [QBF27024.1]
GT9
  EXN22_25530 (WaaC) [QBF28882.1]
  EXN22_25535 (WaaF) [QBF28883.1]
GT19
  EXN22_07475 [QBF25546.1]
GT28
  EXN22_22650 (MurG) [QBF28357.1]
GT30
  EXN22_03845 [QBF24868.1]
GT35
  EXN22_03275 [QBF24758.1]
GT51
  EXN22_23675 (MrcB) [QBF28534.1]
  EXN22_02940 [QBF24693.1]
  EXN22_02825 [QBF29008.1]
  EXN22_04535 [QBF24995.1]
GT104
  EXN22_20050 (EarP) [QBF27861.1]
GT119
  EXN22_22655 (FtsW) [QBF28358.1]
  EXN22_24285 (RodA) [QBF28650.1]
GT121
  EXN22_14995 [QBF26930.1]
GTnc
  EXN22_15645 [QBF27055.1]
  EXN22_12765 [QBF26524.1]
PL5
  EXN22_12335 [QBF26441.1]
  EXN22_22990 [QBF29150.1]
CE4
  EXN22_09590 (PuuE) [QBF25939.1]
CE9
  EXN22_06880 (NagA) [QBF25429.1]
CE11
  EXN22_22620 [QBF28351.1]
AA10
  EXN22_08475 [QBF25727.1]
CBM48+GH13
  EXN22_15520 (GlgB) [QBF27030.1]
  EXN22_15490 (TreZ) [QBF29101.1]
  EXN22_15510 (GlgX) [QBF27028.1]
CBM50
  EXN22_07565 [QBF25564.1]
  EXN22_07965 [QBF25635.1]
  EXN22_03985 [QBF24896.1]
  EXN22_00055 (LysM) [QBF24145.1]